Regulon: Tp57577_TGAC_v2_gene21855 targets
Species: Trifolium pratense
Database: PlantRegMap
Method: promoter scan with the factor's binding motif, no further support

Genes with the motif in their promoter (164):
Tp57577_TGAC_v2_gene38484 Tp57577_TGAC_v2_gene26351 Tp57577_TGAC_v2_gene29762 Tp57577_TGAC_v2_gene3328 Tp57577_TGAC_v2_gene367 Tp57577_TGAC_v2_gene29057 Tp57577_TGAC_v2_gene20690 Tp57577_TGAC_v2_gene38682 Tp57577_TGAC_v2_gene9121 Tp57577_TGAC_v2_gene13889 Tp57577_TGAC_v2_gene25325 Tp57577_TGAC_v2_gene33157 Tp57577_TGAC_v2_gene9477 Tp57577_TGAC_v2_gene17099 Tp57577_TGAC_v2_gene14375 Tp57577_TGAC_v2_gene35914 Tp57577_TGAC_v2_gene10398 Tp57577_TGAC_v2_gene24075 Tp57577_TGAC_v2_gene40091 Tp57577_TGAC_v2_gene33079 Tp57577_TGAC_v2_gene15290 Tp57577_TGAC_v2_gene16746 Tp57577_TGAC_v2_gene15549 Tp57577_TGAC_v2_gene33200 Tp57577_TGAC_v2_gene4855
Tp57577_TGAC_v2_gene6243 Tp57577_TGAC_v2_gene12732 Tp57577_TGAC_v2_gene8651 Tp57577_TGAC_v2_gene12359 Tp57577_TGAC_v2_gene28704 Tp57577_TGAC_v2_gene26580 Tp57577_TGAC_v2_gene6671 Tp57577_TGAC_v2_gene18748 Tp57577_TGAC_v2_gene16904 Tp57577_TGAC_v2_gene33453 Tp57577_TGAC_v2_gene22507 Tp57577_TGAC_v2_gene12492 Tp57577_TGAC_v2_gene21863 Tp57577_TGAC_v2_gene24717 Tp57577_TGAC_v2_gene37216 Tp57577_TGAC_v2_gene18224 Tp57577_TGAC_v2_gene21194 Tp57577_TGAC_v2_gene22789 Tp57577_TGAC_v2_gene32716 Tp57577_TGAC_v2_gene37739 Tp57577_TGAC_v2_gene29181 Tp57577_TGAC_v2_gene34978 Tp57577_TGAC_v2_gene30749 Tp57577_TGAC_v2_gene4888 Tp57577_TGAC_v2_gene21233
Tp57577_TGAC_v2_gene40864 Tp57577_TGAC_v2_gene34119 Tp57577_TGAC_v2_gene6856 Tp57577_TGAC_v2_gene10159 Tp57577_TGAC_v2_gene5782 Tp57577_TGAC_v2_gene22 Tp57577_TGAC_v2_gene31806 Tp57577_TGAC_v2_gene31930 Tp57577_TGAC_v2_gene15623 Tp57577_TGAC_v2_gene17622 Tp57577_TGAC_v2_gene29620 Tp57577_TGAC_v2_gene2948 Tp57577_TGAC_v2_gene2286 Tp57577_TGAC_v2_gene23930 Tp57577_TGAC_v2_gene38293 Tp57577_TGAC_v2_gene32839 Tp57577_TGAC_v2_gene40085 Tp57577_TGAC_v2_gene21855 Tp57577_TGAC_v2_gene8712 Tp57577_TGAC_v2_gene35093 Tp57577_TGAC_v2_gene19248 Tp57577_TGAC_v2_gene10362 Tp57577_TGAC_v2_gene28747 Tp57577_TGAC_v2_gene13237 Tp57577_TGAC_v2_gene17906
Tp57577_TGAC_v2_gene15288 Tp57577_TGAC_v2_gene29241 Tp57577_TGAC_v2_gene9831 Tp57577_TGAC_v2_gene13743 Tp57577_TGAC_v2_gene32147 Tp57577_TGAC_v2_gene11797 Tp57577_TGAC_v2_gene33464 Tp57577_TGAC_v2_gene29054 Tp57577_TGAC_v2_gene17644 Tp57577_TGAC_v2_gene28893 Tp57577_TGAC_v2_gene25324 Tp57577_TGAC_v2_gene19872 Tp57577_TGAC_v2_gene35997 Tp57577_TGAC_v2_gene7812 Tp57577_TGAC_v2_gene28453 Tp57577_TGAC_v2_gene20441 Tp57577_TGAC_v2_gene31424 Tp57577_TGAC_v2_gene6840 Tp57577_TGAC_v2_gene21563 Tp57577_TGAC_v2_gene34576 Tp57577_TGAC_v2_gene10802 Tp57577_TGAC_v2_gene28668 Tp57577_TGAC_v2_gene25321 Tp57577_TGAC_v2_gene5325 Tp57577_TGAC_v2_gene23351
Tp57577_TGAC_v2_gene282 Tp57577_TGAC_v2_gene16656 Tp57577_TGAC_v2_gene36620 Tp57577_TGAC_v2_gene5708 Tp57577_TGAC_v2_gene8156 Tp57577_TGAC_v2_gene5437 Tp57577_TGAC_v2_gene39233 Tp57577_TGAC_v2_gene5315 Tp57577_TGAC_v2_gene37776 Tp57577_TGAC_v2_gene29117 Tp57577_TGAC_v2_gene31873 Tp57577_TGAC_v2_gene26104 Tp57577_TGAC_v2_gene29897 Tp57577_TGAC_v2_gene15423 Tp57577_TGAC_v2_gene14187 Tp57577_TGAC_v2_gene10419 Tp57577_TGAC_v2_gene39156 Tp57577_TGAC_v2_gene30384 Tp57577_TGAC_v2_gene38886 Tp57577_TGAC_v2_gene29653 Tp57577_TGAC_v2_gene17007 Tp57577_TGAC_v2_gene1131 Tp57577_TGAC_v2_gene23381 Tp57577_TGAC_v2_gene28660 Tp57577_TGAC_v2_gene36826
Tp57577_TGAC_v2_gene15517 Tp57577_TGAC_v2_gene40323 Tp57577_TGAC_v2_gene40148 Tp57577_TGAC_v2_gene20692 Tp57577_TGAC_v2_gene8974 Tp57577_TGAC_v2_gene38506 Tp57577_TGAC_v2_gene4615 Tp57577_TGAC_v2_gene39418 Tp57577_TGAC_v2_gene31201 Tp57577_TGAC_v2_gene6855 Tp57577_TGAC_v2_gene35134 Tp57577_TGAC_v2_gene23335 Tp57577_TGAC_v2_gene35326 Tp57577_TGAC_v2_gene15605 Tp57577_TGAC_v2_gene38536 Tp57577_TGAC_v2_gene35051 Tp57577_TGAC_v2_gene2573 Tp57577_TGAC_v2_gene7126 Tp57577_TGAC_v2_gene29283 Tp57577_TGAC_v2_gene1003 Tp57577_TGAC_v2_gene14600 Tp57577_TGAC_v2_gene34057 Tp57577_TGAC_v2_gene12219 Tp57577_TGAC_v2_gene40150 Tp57577_TGAC_v2_gene35764
Tp57577_TGAC_v2_gene21831 Tp57577_TGAC_v2_gene925 Tp57577_TGAC_v2_gene34704 Tp57577_TGAC_v2_gene32206 Tp57577_TGAC_v2_gene13081 Tp57577_TGAC_v2_gene18017 Tp57577_TGAC_v2_gene14562 Tp57577_TGAC_v2_gene39902 Tp57577_TGAC_v2_gene35940 Tp57577_TGAC_v2_gene10638 Tp57577_TGAC_v2_gene40373 Tp57577_TGAC_v2_gene40788 Tp57577_TGAC_v2_gene10420 Tp57577_TGAC_v2_gene18468
